DTMP biosynthesis via salvage pathway in Anolis carolinensis

Class: Pyrimidine metabolism. Proteins placed by automatic annotation (unreviewed entries).

Sub-pathway: dTMP from thymine
Step 1 of 2: thymidine phosphorylase (EC 2.4.2.4); pyrimidine-nucleoside phosphorylase (EC 2.4.2.2). Genes: tymp (H9GH56)
  thymidine + phosphate = 2-deoxy-alpha-D-ribose 1-phosphate + thymine [RHEA:16037]
